Lanosterol biosynthesis in Vigna radiata var. radiata

Class: Terpene metabolism. Proteins placed by automatic annotation (unreviewed entries).

Sub-pathway: lanosterol from farnesyl diphosphate
Step 1 of 3: squalene synthase (EC 2.5.1.21). Genes: LOC106756236 (A0A1S3TJV8)
  2 (2E,6E)-farnesyl diphosphate + NADPH + H(+) = squalene + 2 diphosphate + NADP(+) [RHEA:32295]
  2 (2E,6E)-farnesyl diphosphate + NADH + H(+) = squalene + 2 diphosphate + NAD(+) [RHEA:32299]
Step 2 of 3: squalene monooxygenase (EC 1.14.14.17). Genes: LOC106753043 (A0A1S3T968), LOC106765138 (A0A1S3UGI7), LOC106765593 (A0A1S3UII2), LOC106766844 (A0A1S3UM11), LOC106774500 (A0A1S3VF67)
  squalene + reduced [NADPH--hemoprotein reductase] + O2 = (S)-2,3-epoxysqualene + oxidized [NADPH--hemoprotein reductase] + H2O + H(+) [RHEA:25282]
